Organism: Oryza brachyantha
Source: PlantRegMap
Method: promoter motif matches that lie in conserved elements or pass the FunTFBS conservation filter

Targets with a functional binding site (FunTFBS) (26):
OB01G15630 OB01G45650 OB01G49000 OB01G49490 OB01G50820 OB02G43580 OB03G20130 OB03G34510 OB03G35890 OB03G36250 OB03G37380 OB03G40310 OB03G44450 OB03G45260 OB03G45660 OB05G30910 OB05G31020 OB07G10380 OB07G19090 OB07G26000 OB07G32090 OB08G13580 OB10G11420 OB11G10070 OB11G14560
OB11G25120

Targets with a motif in a conserved element (41):
OB01G36160, OB05G21660, OB05G30920, OB05G18600, OB07G23040, OB09G19290, OB01G31400, OB11G10330, OB03G44400, OB03G41670, OB09G19280, OB07G23920, OB03G37870, OB09G11100, OB08G28540, OB08G17220, OB12G26670, OB12G26380, OB07G23540, OB02G15630, OB01G25330, OB03G17170, OB01G32710, OB07G18940, OB05G34810,
OB08G17960, OB05G19290, OB01G14010, OB02G15410, OB10G24100, OB05G25840, OB06G20160, OB08G11900, OB01G44820, OB03G43500, OB03G21730, OB03G42510, OB11G25920, OB11G12530, OB01G53290, OB05G26400

Regulon: OB11G21110 targets
